MapMan bin: Protein biosynthesis > organelle machinery > mitochondrial ribosome > large ribosomal subunit proteome > component mtRPL11
Species: Amborella trichopoda
Database: MapMan bin assignment (PLAZA 5.0)
Identifier: 17.7.1.1.11
Parent bin: Protein biosynthesis > organelle machinery > mitochondrial ribosome > large ribosomal subunit proteome

Genes assigned to this bin (1):
- ATR0751G011
